Organism: Nocardioides immobilis. Proteins placed by automatic annotation (unreviewed entries).

Member: aldose 1-epimerase (EC 5.1.3.3). Genes: D0Z08_08995 (A0A417Y489)
  alpha-D-glucose = beta-D-glucose [RHEA:10264]

Pathway: hexose metabolism (carbohydrate metabolism) in Nocardioides immobilis.
